DTTP biosynthesis in Nocardioides panzhihuensis

Class: Pyrimidine metabolism. Proteins placed by automatic annotation (unreviewed entries).

Member: thymidylate synthase (EC 2.1.1.45). Genes: thyA (BJ988_002676, A0A7Z0DMB9)
  dUMP + (6R)-5,10-methylene-5,6,7,8-tetrahydrofolate = 7,8-dihydrofolate + dTMP [RHEA:12104]
